MapMan bin: DNA damage response > nucleotide excision repair (NER) > multi-functional TFIIh complex > CAK kinase module > scaffolding subunit TFB3
Species: Solanum lycopersicum
Database: MapMan bin assignment (MapMan store resource 539)
Identifier: 14.6.3.1.1
Parent bin: DNA damage response > nucleotide excision repair (NER) > multi-functional TFIIh complex > CAK kinase module

Genes assigned to this bin (1):
- LOC101265536 (CDK-activating kinase assembly factor-related)
